Organism: Planococcus lenghuensis. Proteins placed by automatic annotation (unreviewed entries).

Sub-pathway: CTP from cytidine
Step 1 of 3: uridine/cytidine kinase (EC 2.7.1.48). Genes: udk (B0X71_07435, A0A1Q2L4N2)
  cytidine + ATP = CMP + ADP + H(+) [RHEA:24674]
  uridine + ATP = UMP + ADP + H(+) [RHEA:16825]

Pathway: CTP biosynthesis via salvage pathway (pyrimidine metabolism) in Planococcus lenghuensis.
